A KEGG organism pathway
Organism: Astur gentilis (Northern goshawk) (Eukaryotes > Animals > Birds > Accipitriformes)
The steps and any description are KEGG's general ones. This genome's genes are matched to them by orthology.
Only part of this genome's gene assignments is listed here.

[Reaction sequence 1]
1) Acetyl-[acyl-carrier protein] + Malonyl-[acyl-carrier protein] => Acetoacetyl-[acp]. Acetyl-[acyl-carrier protein] + Malonyl-[acyl-carrier protein] <=> Acetoacetyl-[acp] + CO2 + Acyl-carrier protein (R04355, EC 2.3.1.179, 2.3.1.85). Catalysed by fatty acid synthase, animal type: FASN (126043468); 3-oxoacyl-[acyl-carrier-protein] synthase II: OXSM (126037831).
2) Acetoacetyl-[acp] <=> (3R)-3-Hydroxybutanoyl-[acyl-carrier protein]. (3R)-3-Hydroxybutanoyl-[acyl-carrier protein] + NADP+ <=> Acetoacetyl-[acp] + NADPH + H+ (R04533, EC 2.3.1.85, 1.1.1.-). Catalysed by fatty acid synthase, animal type: FASN; carbonyl reductase 4 / 3-oxoacyl-[acyl-carrier protein] reductase beta subunit: CBR4 (126035440).
3) (3R)-3-Hydroxybutanoyl-[acyl-carrier protein] <=> But-2-enoyl-[acyl-carrier protein]. (3R)-3-Hydroxybutanoyl-[acyl-carrier protein] <=> But-2-enoyl-[acyl-carrier protein] + H2O (R04428, EC 2.3.1.85, 4.2.1.-). Catalysed by fatty acid synthase, animal type: FASN; 3-hydroxyacyl-thioester dehydratase, animal type: HTD2 (126049767).
4) But-2-enoyl-[acyl-carrier protein] <=> Butyryl-[acp]. Butyryl-[acp] + NADP+ <=> But-2-enoyl-[acyl-carrier protein] + NADPH + H+ (R04430, EC 2.3.1.85, 1.3.1.-). Catalysed by fatty acid synthase, animal type: FASN; mitochondrial enoyl-[acyl-carrier protein] reductase / trans-2-enoyl-CoA reductase: MECR (126046844).
5) Butyryl-[acp] + Malonyl-[acyl-carrier protein] => 3-Oxohexanoyl-[acp]. Butyryl-[acp] + Malonyl-[acyl-carrier protein] <=> 3-Oxohexanoyl-[acp] + CO2 + Acyl-carrier protein (R04952, EC 2.3.1.179, 2.3.1.85). Catalysed by fatty acid synthase, animal type: FASN; 3-oxoacyl-[acyl-carrier-protein] synthase II: OXSM.
6) 3-Oxohexanoyl-[acp] <=> (3R)-3-Hydroxyhexanoyl-[acyl-carrier protein]. (3R)-3-Hydroxyhexanoyl-[acyl-carrier protein] + NADP+ <=> 3-Oxohexanoyl-[acp] + NADPH + H+ (R04953, EC 2.3.1.85, 1.1.1.-). Catalysed by fatty acid synthase, animal type: FASN; carbonyl reductase 4 / 3-oxoacyl-[acyl-carrier protein] reductase beta subunit: CBR4.
7) (3R)-3-Hydroxyhexanoyl-[acyl-carrier protein] <=> trans-Hex-2-enoyl-[acp]. (3R)-3-Hydroxyhexanoyl-[acyl-carrier protein] <=> trans-Hex-2-enoyl-[acp] + H2O (R04954, EC 2.3.1.85, 4.2.1.-). Catalysed by fatty acid synthase, animal type: FASN; 3-hydroxyacyl-thioester dehydratase, animal type: HTD2.
8) trans-Hex-2-enoyl-[acp] <=> Hexanoyl-[acp]. Hexanoyl-[acp] + NADP+ <=> trans-Hex-2-enoyl-[acp] + NADPH + H+ (R04956, EC 2.3.1.85, 1.3.1.-). Catalysed by fatty acid synthase, animal type: FASN; mitochondrial enoyl-[acyl-carrier protein] reductase / trans-2-enoyl-CoA reductase: MECR.
9) Hexanoyl-[acp] + Malonyl-[acyl-carrier protein] => 3-Oxooctanoyl-[acp]. Hexanoyl-[acp] + Malonyl-[acyl-carrier protein] <=> 3-Oxooctanoyl-[acp] + CO2 + Acyl-carrier protein (R04957, EC 2.3.1.179, 2.3.1.85). Catalysed by fatty acid synthase, animal type: FASN; 3-oxoacyl-[acyl-carrier-protein] synthase II: OXSM.
10) 3-Oxooctanoyl-[acp] <=> (3R)-3-Hydroxyoctanoyl-[acyl-carrier protein]. (3R)-3-Hydroxyoctanoyl-[acyl-carrier protein] + NADP+ <=> 3-Oxooctanoyl-[acp] + NADPH + H+ (R04536, EC 2.3.1.85, 1.1.1.-). Catalysed by fatty acid synthase, animal type: FASN; carbonyl reductase 4 / 3-oxoacyl-[acyl-carrier protein] reductase beta subunit: CBR4.
11) (3R)-3-Hydroxyoctanoyl-[acyl-carrier protein] <=> trans-Oct-2-enoyl-[acp]. (3R)-3-Hydroxyoctanoyl-[acyl-carrier protein] <=> trans-Oct-2-enoyl-[acp] + H2O (R04537, EC 2.3.1.85, 4.2.1.-). Catalysed by fatty acid synthase, animal type: FASN; 3-hydroxyacyl-thioester dehydratase, animal type: HTD2.
12) trans-Oct-2-enoyl-[acp] <=> Octanoyl-[acp]. Octanoyl-[acp] + NADP+ <=> trans-Oct-2-enoyl-[acp] + NADPH + H+ (R04959, EC 2.3.1.85, 1.3.1.-). Catalysed by fatty acid synthase, animal type: FASN; mitochondrial enoyl-[acyl-carrier protein] reductase / trans-2-enoyl-CoA reductase: MECR.
13) Octanoyl-[acp] + Malonyl-[acyl-carrier protein] => 3-Oxodecanoyl-[acp]. Octanoyl-[acp] + Malonyl-[acyl-carrier protein] <=> 3-Oxodecanoyl-[acp] + CO2 + Acyl-carrier protein (R04960, EC 2.3.1.179, 2.3.1.85). Catalysed by fatty acid synthase, animal type: FASN; 3-oxoacyl-[acyl-carrier-protein] synthase II: OXSM.
14) 3-Oxodecanoyl-[acp] <=> (3R)-3-Hydroxydecanoyl-[acyl-carrier protein]. (3R)-3-Hydroxydecanoyl-[acyl-carrier protein] + NADP+ <=> 3-Oxodecanoyl-[acp] + NADPH (R04534, EC 2.3.1.85, 1.1.1.-). Catalysed by fatty acid synthase, animal type: FASN; carbonyl reductase 4 / 3-oxoacyl-[acyl-carrier protein] reductase beta subunit: CBR4.
15) (3R)-3-Hydroxydecanoyl-[acyl-carrier protein] <=> trans-Dec-2-enoyl-[acp]. (3R)-3-Hydroxydecanoyl-[acyl-carrier protein] <=> trans-Dec-2-enoyl-[acp] + H2O (R04535, EC 2.3.1.85, 4.2.1.-). Catalysed by fatty acid synthase, animal type: FASN; 3-hydroxyacyl-thioester dehydratase, animal type: HTD2.
16) trans-Dec-2-enoyl-[acp] <=> Decanoyl-[acp]. Decanoyl-[acp] + NADP+ <=> trans-Dec-2-enoyl-[acp] + NADPH + H+ (R04962, EC 2.3.1.85, 1.3.1.-). Catalysed by fatty acid synthase, animal type: FASN; mitochondrial enoyl-[acyl-carrier protein] reductase / trans-2-enoyl-CoA reductase: MECR.
17) Decanoyl-[acp] + Malonyl-[acyl-carrier protein] => 3-Oxododecanoyl-[acp]. Decanoyl-[acp] + Malonyl-[acyl-carrier protein] <=> 3-Oxododecanoyl-[acp] + CO2 + Acyl-carrier protein (R04963, EC 2.3.1.179, 2.3.1.85). Catalysed by fatty acid synthase, animal type: FASN; 3-oxoacyl-[acyl-carrier-protein] synthase II: OXSM.
18) 3-Oxododecanoyl-[acp] <=> (3R)-3-Hydroxydodecanoyl-[acyl-carrier protein]. (3R)-3-Hydroxydodecanoyl-[acyl-carrier protein] + NADP+ <=> 3-Oxododecanoyl-[acp] + NADPH + H+ (R04964, EC 2.3.1.85, 1.1.1.-). Catalysed by fatty acid synthase, animal type: FASN; carbonyl reductase 4 / 3-oxoacyl-[acyl-carrier protein] reductase beta subunit: CBR4.
19) (3R)-3-Hydroxydodecanoyl-[acyl-carrier protein] <=> trans-Dodec-2-enoyl-[acp]. (3R)-3-Hydroxydodecanoyl-[acyl-carrier protein] <=> trans-Dodec-2-enoyl-[acp] + H2O (R04965, EC 2.3.1.85, 4.2.1.-). Catalysed by fatty acid synthase, animal type: FASN; 3-hydroxyacyl-thioester dehydratase, animal type: HTD2.
20) trans-Dodec-2-enoyl-[acp] <=> Dodecanoyl-[acyl-carrier protein]. Dodecanoyl-[acyl-carrier protein] + NADP+ <=> trans-Dodec-2-enoyl-[acp] + NADPH + H+ (R04725, EC 2.3.1.85, 1.3.1.-). Catalysed by fatty acid synthase, animal type: FASN; mitochondrial enoyl-[acyl-carrier protein] reductase / trans-2-enoyl-CoA reductase: MECR.
21) Dodecanoyl-[acyl-carrier protein] + Malonyl-[acyl-carrier protein] => 3-Oxotetradecanoyl-[acp]. Dodecanoyl-[acyl-carrier protein] + Malonyl-[acyl-carrier protein] <=> 3-Oxotetradecanoyl-[acp] + CO2 + Acyl-carrier protein (R04726, EC 2.3.1.179, 2.3.1.85). Catalysed by fatty acid synthase, animal type: FASN; 3-oxoacyl-[acyl-carrier-protein] synthase II: OXSM.
22) 3-Oxotetradecanoyl-[acp] <=> (3R)-3-Hydroxytetradecanoyl-[acyl-carrier protein]. (3R)-3-Hydroxytetradecanoyl-[acyl-carrier protein] + NADP+ <=> 3-Oxotetradecanoyl-[acp] + NADPH + H+ (R04566, EC 2.3.1.85, 1.1.1.-). Catalysed by fatty acid synthase, animal type: FASN; carbonyl reductase 4 / 3-oxoacyl-[acyl-carrier protein] reductase beta subunit: CBR4.
23) (3R)-3-Hydroxytetradecanoyl-[acyl-carrier protein] <=> trans-Tetradec-2-enoyl-[acp]. (3R)-3-Hydroxytetradecanoyl-[acyl-carrier protein] <=> trans-Tetradec-2-enoyl-[acp] + H2O (R04568, EC 2.3.1.85, 4.2.1.-). Catalysed by fatty acid synthase, animal type: FASN; 3-hydroxyacyl-thioester dehydratase, animal type: HTD2.
24) trans-Tetradec-2-enoyl-[acp] <=> Tetradecanoyl-[acp]. Tetradecanoyl-[acp] + NADP+ <=> trans-Tetradec-2-enoyl-[acp] + NADPH + H+ (R04967, EC 2.3.1.85, 1.3.1.-). Catalysed by fatty acid synthase, animal type: FASN; mitochondrial enoyl-[acyl-carrier protein] reductase / trans-2-enoyl-CoA reductase: MECR.
25) Tetradecanoyl-[acp] + Malonyl-[acyl-carrier protein] => 3-Oxohexadecanoyl-[acp]. Tetradecanoyl-[acp] + Malonyl-[acyl-carrier protein] <=> 3-Oxohexadecanoyl-[acp] + CO2 + Acyl-carrier protein (R04968, EC 2.3.1.179, 2.3.1.85). Catalysed by fatty acid synthase, animal type: FASN; 3-oxoacyl-[acyl-carrier-protein] synthase II: OXSM.
26) 3-Oxohexadecanoyl-[acp] <=> (3R)-3-Hydroxypalmitoyl-[acyl-carrier protein]. (3R)-3-Hydroxypalmitoyl-[acyl-carrier protein] + NADP+ <=> 3-Oxohexadecanoyl-[acp] + NADPH + H+ (R04543, EC 2.3.1.85, 1.1.1.-). Catalysed by fatty acid synthase, animal type: FASN; carbonyl reductase 4 / 3-oxoacyl-[acyl-carrier protein] reductase beta subunit: CBR4.
27) (3R)-3-Hydroxypalmitoyl-[acyl-carrier protein] <=> trans-Hexadec-2-enoyl-[acp]. (3R)-3-Hydroxypalmitoyl-[acyl-carrier protein] <=> trans-Hexadec-2-enoyl-[acp] + H2O (R04544, EC 2.3.1.85, 4.2.1.-). Catalysed by fatty acid synthase, animal type: FASN; 3-hydroxyacyl-thioester dehydratase, animal type: HTD2.
28) trans-Hexadec-2-enoyl-[acp] <=> Hexadecanoyl-[acp]. Hexadecanoyl-[acp] + NADP+ <=> trans-Hexadec-2-enoyl-[acp] + NADPH + H+ (R04970, EC 2.3.1.85, 1.3.1.-). Catalysed by fatty acid synthase, animal type: FASN; mitochondrial enoyl-[acyl-carrier protein] reductase / trans-2-enoyl-CoA reductase: MECR.

[Reaction sequence 2]
1) Acetyl-CoA <=> Malonyl-CoA. ATP + Acetyl-CoA + HCO3- <=> ADP + Orthophosphate + Malonyl-CoA (R00742, EC 6.4.1.2). Catalysed by acetyl-CoA carboxylase / biotin carboxylase 2: ACACB (126041164); acetyl-CoA carboxylase / biotin carboxylase 1: ACACA (126039339).
2) Malonyl-CoA => Malonyl-[acyl-carrier protein]. Malonyl-CoA + Acyl-carrier protein <=> CoA + Malonyl-[acyl-carrier protein] (R01626, EC 2.3.1.39, 2.3.1.85). Catalysed by [acyl-carrier-protein] S-malonyltransferase: MCAT (126047961); fatty acid synthase, animal type: FASN.
3) From the substrate of step 1: Acetyl-CoA => Acetyl-[acyl-carrier protein]. Acetyl-CoA + Acyl-carrier protein <=> CoA + Acetyl-[acyl-carrier protein] (R01624, EC 2.3.1.85). Catalysed by fatty acid synthase, animal type: FASN.
4) Acetyl-[acyl-carrier protein] + Malonyl-[acyl-carrier protein] => Acetoacetyl-[acp]. Reaction R04355 (FASN, OXSM), as in step 1 of reaction sequence 1.

[Further reactions]
  Hexadecanoic acid => Palmitoyl-CoA. ATP + Hexadecanoic acid + CoA <=> AMP + Palmitoyl-CoA + Diphosphate (R01280, EC 6.2.1.3). Catalysed by long-chain-fatty-acid---CoA ligase: ACSL1 (126036745), ACSL3 (126039884), ACSL5 (126043147), ACSL4 (126050221), ACSL6 (126050902); long-chain-fatty-acid---CoA ligase: ACSBG2 (126041933), ACSBG1 (126044054).
  Acyl-[acyl-carrier protein] + Malonyl-[acyl-carrier protein] => 3-Oxoacyl-[acyl-carrier protein]. Acyl-[acyl-carrier protein] + Malonyl-[acyl-carrier protein] <=> 3-Oxoacyl-[acyl-carrier protein] + CO2 + Acyl-carrier protein (R02768, EC 2.3.1.179). Catalysed by 3-oxoacyl-[acyl-carrier-protein] synthase II: OXSM.
  3-Oxoacyl-[acyl-carrier protein] <=> (3R)-3-Hydroxyacyl-[acyl-carrier protein]. (3R)-3-Hydroxyacyl-[acyl-carrier protein] + NADP+ <=> 3-Oxoacyl-[acyl-carrier protein] + NADPH + H+ (R02767, EC 1.1.1.-). Catalysed by carbonyl reductase 4 / 3-oxoacyl-[acyl-carrier protein] reductase beta subunit: CBR4.
  (3R)-3-Hydroxyacyl-[acyl-carrier protein] <=> trans-2,3-Dehydroacyl-[acyl-carrier protein]. (3R)-3-Hydroxyacyl-[acyl-carrier protein] <=> trans-2,3-Dehydroacyl-[acyl-carrier protein] + H2O (R10208, EC 4.2.1.-). Catalysed by 3-hydroxyacyl-thioester dehydratase, animal type: HTD2.
  trans-2,3-Dehydroacyl-[acyl-carrier protein] <=> Acyl-[acyl-carrier protein]. Acyl-[acyl-carrier protein] + NADP+ <=> trans-2,3-Dehydroacyl-[acyl-carrier protein] + NADPH + H+ (R01404, EC 1.3.1.-). Catalysed by fatty acid synthase, animal type: FASN; mitochondrial enoyl-[acyl-carrier protein] reductase / trans-2-enoyl-CoA reductase: MECR.
  Hexadecanoyl-[acp] + Malonyl-[acyl-carrier protein] => 3-Oxostearoyl-[acp]. Hexadecanoyl-[acp] + Malonyl-[acyl-carrier protein] <=> 3-Oxostearoyl-[acp] + Acyl-carrier protein + CO2 (R07762, EC 2.3.1.179). Catalysed by 3-oxoacyl-[acyl-carrier-protein] synthase II: OXSM.
  Octanoyl-[acp] => Octanoic acid. Octanoyl-[acp] + H2O <=> Acyl-carrier protein + Octanoic acid (R08157, EC 3.1.2.21). Catalysed by medium-chain acyl-[acyl-carrier-protein] hydrolase: OLAH (126037952).
  Decanoyl-[acp] => Decanoic acid. Decanoyl-[acp] + H2O <=> Acyl-carrier protein + Decanoic acid (R08158, EC 3.1.2.21). Catalysed by medium-chain acyl-[acyl-carrier-protein] hydrolase: OLAH.
  Dodecanoyl-[acyl-carrier protein] => Dodecanoic acid. Dodecanoyl-[acyl-carrier protein] + H2O <=> Acyl-carrier protein + Dodecanoic acid (R04014, EC 3.1.2.21). Catalysed by medium-chain acyl-[acyl-carrier-protein] hydrolase: OLAH.
  Tetradecanoyl-[acp] => Tetradecanoic acid. Tetradecanoyl-[acp] + H2O <=> Acyl-carrier protein + Tetradecanoic acid (R08159, EC 3.1.2.14). Catalysed by fatty acid synthase, animal type: FASN.
  Hexadecanoyl-[acp] => Hexadecanoic acid. Hexadecanoyl-[acp] + H2O <=> Acyl-carrier protein + Hexadecanoic acid (R01706, EC 2.3.1.85). Catalysed by fatty acid synthase, animal type: FASN.
  Malonyl-CoA + Acetyl-CoA => Long-chain fatty acid. Acetyl-CoA + n Malonyl-CoA + 2n NADPH + 2n H+ <=> Long-chain fatty acid + n CO2 + 2n NADP+ + (n+1) CoA + n H2O (R05188, EC 2.3.1.85). Catalysed by fatty acid synthase, animal type: FASN.
  Long-chain fatty acid => Long-chain acyl-CoA. ATP + Long-chain fatty acid + CoA <=> AMP + Diphosphate + Long-chain acyl-CoA (R00390, EC 6.2.1.3). Catalysed by long-chain-fatty-acid---CoA ligase: ACSL1, ACSL3, ACSL5, ACSL4, ACSL6; long-chain-fatty-acid---CoA ligase: ACSBG2, ACSBG1.
  Malonate => Malonyl-CoA. ATP + Malonate + CoA <=> AMP + Diphosphate + Malonyl-CoA (R12300, EC 6.2.1.76, 6.2.1.-). Catalysed by malonyl-CoA/methylmalonyl-CoA synthetase: ACSF3 (126041139).
  Long-chain acyl-[acyl-carrier protein] => Long-chain fatty acid. Long-chain acyl-[acyl-carrier protein] + H2O <=> Acyl-carrier protein + Long-chain fatty acid (R12329, EC 3.1.2.21). Catalysed by medium-chain acyl-[acyl-carrier-protein] hydrolase: OLAH.

[Other genes on the map]
  HSD17B8 (126034979): (3R)-3-hydroxyacyl-CoA dehydrogenase [K13370; EC 1.1.1.62, 1.1.1.239]

The pathway described above: Fatty acid biosynthesis - Astur gentilis (Northern goshawk)
KEGG pathway agen00061
Class: Metabolism > Lipid metabolism

[Modules complete in this genome]
  beta-Oxidation, acyl-CoA synthesis (M00086)
  Fatty acid biosynthesis, initiation (M00082)
  Fatty acid biosynthesis, elongation (M00083)
  Fatty acid biosynthesis in mitochondria, animals (M00873)
